Tetrahydrofolate biosynthesis in Candidatus Providencia siddallii

Class: Cofactor biosynthesis. Proteins placed by automatic annotation (unreviewed entries).

Sub-pathway: 7,8-dihydrofolate from 2-amino-4-hydroxy-6-hydroxymethyl-7,8-dihydropteridine diphosphate and 4-aminobenzoate
Step 1 of 2: dihydropteroate synthase (EC 2.5.1.15). Genes: folP (SOFFGTOCOR_0171, A0A0M6W9K2)
  (7,8-dihydropterin-6-yl)methyl diphosphate + 4-aminobenzoate = 7,8-dihydropteroate + diphosphate [RHEA:19949]
Step 2 of 2: tetrahydrofolate synthase (EC 6.3.2.17); dihydrofolate synthase (EC 6.3.2.12). Genes: folC (SOFFGTOCOR_0490, A0A0M6W7S3)
  (6S)-5,6,7,8-tetrahydrofolyl-(gamma-L-Glu)(n) + L-glutamate + ATP = (6S)-5,6,7,8-tetrahydrofolyl-(gamma-L-Glu)(n+1) + ADP + phosphate + H(+) [RHEA:10580]
  7,8-dihydropteroate + L-glutamate + ATP = 7,8-dihydrofolate + ADP + phosphate + H(+) [RHEA:23584]
  10-formyltetrahydrofolyl-(gamma-L-Glu)(n) + L-glutamate + ATP = 10-formyltetrahydrofolyl-(gamma-L-Glu)(n+1) + ADP + phosphate + H(+) [RHEA:51904]
  (6R)-5,10-methylenetetrahydrofolyl-(gamma-L-Glu)(n) + L-glutamate + ATP = (6R)-5,10-methylenetetrahydrofolyl-(gamma-L-Glu)(n+1) + ADP + phosphate + H(+) [RHEA:51912]

Sub-pathway: 5,6,7,8-tetrahydrofolate from 7,8-dihydrofolate
Step 1 of 1: dihydrofolate reductase (EC 1.5.1.3). Genes: folA (SOFFGTOCOR_0080, A0A0M6W802)
  (6S)-5,6,7,8-tetrahydrofolate + NADP(+) = 7,8-dihydrofolate + NADPH + H(+) [RHEA:15009]

Not placed at a step:
Other members. Genes: folK (SOFFGTOCOR_0535, A0A0M6WAK4)
